Glycine cleavage in Luteibacter rhizovicinus DSM 16549 LJ96

Genome GCF_001887595.1 (Gammaproteobacteria); 5 of 5 orthologous groups present.

- GcvP1, Glycine cleavage system protein P (pyridoxal-binding), N-terminal domain (COG0403; EC 1.4.4.2): BJI69_RS15130 (WP_071924993.1, 956 aa)
  N(6)-[(R)-lipoyl]-L-lysyl-[glycine-cleavage complex H protein] + glycine + H(+) = N(6)-[(R)-S(8)-aminomethyldihydrolipoyl]-L-lysyl-[glycine-cleavage complex H protein] + CO2
- GcvP2, Glycine cleavage system protein P (pyridoxal-binding), C-terminal domain (COG1003; EC 1.4.4.2): BJI69_RS15130 (WP_071924993.1, 956 aa)
  N(6)-[(R)-lipoyl]-L-lysyl-[glycine-cleavage complex H protein] + glycine + H(+) = N(6)-[(R)-S(8)-aminomethyldihydrolipoyl]-L-lysyl-[glycine-cleavage complex H protein] + CO2
- GcvT, Glycine cleavage system protein T (aminomethyltransferase) (COG0404; EC 2.1.2.10): BJI69_RS11540 (WP_046968510.1, 369 aa)
  N(6)-[(R)-S(8)-aminomethyldihydrolipoyl]-L-lysyl-[protein] + (6S)-5,6,7,8-tetrahydrofolate = N(6)-[(R)-dihydrolipoyl]-L-lysyl-[protein] + (6R)-5,10-methylene-5,6,7,8-tetrahydrofolate + NH4(+)
- GcvH, Glycine cleavage system protein H (lipoate-binding) (COG0509): BJI69_RS11550 (WP_046968508.1, 133 aa)
- Lpd, Dihydrolipoyl dehydrogenase (COG1249; EC 1.8.1.4): BJI69_RS00900 (WP_125902951.1, 454 aa), BJI69_RS01245 (WP_046969639.1, 458 aa), BJI69_RS10260 (WP_046967889.1, 612 aa), BJI69_RS21290 (WP_046969104.1, 475 aa)
  N(6)-[(R)-dihydrolipoyl]-L-lysyl-[protein] + NAD(+) = N(6)-[(R)-lipoyl]-L-lysyl-[protein] + NADH + H(+)
